Pathway: Arrhythmogenic right ventricular cardiomyopathy - Microcebus murinus (gray mouse lemur)
KEGG pathway mmur05412
Organism: Microcebus murinus (gray mouse lemur) (Eukaryotes > Animals > Mammals > Primates)
Derived from the reference map by orthology, which does not show that the pathway is active here.
Class: Human Diseases > Cardiovascular disease

Interactions and regulation (reference wiring, genes placed by orthology)
* LAMA2/LAMA1 binds DAG1.
* DAG1 binds DAG1.
* SSPN binds the complex of SGCD + SGCG/SGCZ + SGCB + SGCA/SGCE.
* The complex of SGCD + SGCG/SGCZ + SGCB + SGCA/SGCE binds DAG1.
* DMD binds DAG1.
* CAV3 binds NOS1.
* NOS1 binds the complex of SNTA1 group (SNTA1, SNTB2, SNTB1, 105859507 [SNTB]) + DTNA + DMD.
* Calcium cation activates RYR2.
* CDH2 binds CDH2.
* CTNNB1 activates TCF7 group (TCF7, TCF7L1, TCF7L2, LEF1).
* JUP activates TCF7 group.
* DSC2 has lost its interaction with DSC2.
* DSG2 has lost its interaction with DSG2.
* DSC2 has lost its interaction with DSG2.
* GJA1 binds GJA1.
* DSG2 has lost its interaction with DSC2.

Genes
* CTNNB1 (105874413): catenin beta-1 [K02105]
* TCF7 (105869975): LOW QUALITY PROTEIN: transcription factor 7 [K02620]
* TCF7L1 (105876584): transcription factor 7-like 1 isoform X1 [K04490]
* TCF7L2 (105875160): transcription factor 7-like 2 isoform X1 [K04491]
* LEF1 (105872329): lymphoid enhancer-binding factor 1 isoform X1 [K04492]
* CACNA1C (105861596): voltage-dependent L-type calcium channel subunit alpha-1C isoform X1 [K04850]
* CACNA1D (105875072): voltage-dependent L-type calcium channel subunit alpha-1D isoform X1 [K04851]
* CACNA1F (105856433): voltage-dependent L-type calcium channel subunit alpha-1F isoform X1 [K04853]
* CACNA1S (105859992): LOW QUALITY PROTEIN: voltage-dependent L-type calcium channel subunit alpha-1S [K04857]
* CACNA2D1 (105879323): LOW QUALITY PROTEIN: voltage-dependent calcium channel subunit alpha-2/delta-1 [K04858]
* CACNA2D2 (105875001): voltage-dependent calcium channel subunit alpha-2/delta-2 isoform X6 [K04859]
* CACNA2D3 (105875382): voltage-dependent calcium channel subunit alpha-2/delta-3 [K04860]
* CACNA2D4 (105861600): voltage-dependent calcium channel subunit alpha-2/delta-4 [K04861]
* CACNB1 (105872117): voltage-dependent L-type calcium channel subunit beta-1 isoform X1 [K04862]
* CACNB2 (105862389): voltage-dependent L-type calcium channel subunit beta-2 isoform X1 [K04863]
* CACNB3 (105867910): voltage-dependent L-type calcium channel subunit beta-3 isoform X1 [K04864]
* CACNB4 (105879602): voltage-dependent L-type calcium channel subunit beta-4 isoform X1 [K04865]
* CACNG1 (105861681): voltage-dependent calcium channel gamma-1 subunit [K04866]
* CACNG2 (105883719): voltage-dependent calcium channel gamma-2 subunit [K04867]
* CACNG3 (105879717): voltage-dependent calcium channel gamma-3 subunit [K04868]
* CACNG4 (105861723): voltage-dependent calcium channel gamma-4 subunit isoform X1 [K04869]
* CACNG5 (105861717): voltage-dependent calcium channel gamma-5 subunit [K04870]
* CACNG6 (105874719): voltage-dependent calcium channel gamma-6 subunit isoform X1 [K04871]
* CACNG7 (105874722): voltage-dependent calcium channel gamma-7 subunit [K04872]
* CACNG8 (105874720): LOW QUALITY PROTEIN: voltage-dependent calcium channel gamma-8 subunit [K04873]
* RYR2 (105856500): ryanodine receptor 2 isoform X1 [K04962]
* LAMA2 (105855533): laminin subunit alpha-2 isoform X1 [K05637]
* LAMA1 (105860998): laminin subunit alpha-1 [K05637]
* CTNNA2 (105859122): catenin alpha-2 isoform X2 [K05691]
* 105859125: catenin alpha-2 [K05691]
* CTNNA1 (105862517): catenin alpha-1 isoform X1 [K05691]
* CTNNA3 (105870237): catenin alpha-3 isoform X1 [K05691]
* ACTB (105868294): actin, cytoplasmic 1 [K05692]
* ACTG1 (105884969): actin, cytoplasmic 2 [K05692]
* ITGB1 (105857729): integrin beta-1 [K05719]
* SLC8A2 (105869591): sodium/calcium exchanger 2 isoform X2 [K05849]
* SLC8A3 (105880277): sodium/calcium exchanger 3 isoform X1 [K05849]
* SLC8A1 (105884538): sodium/calcium exchanger 1 isoform X1 [K05849]
* ATP2A1 (105868281): sarcoplasmic/endoplasmic reticulum calcium ATPase 1 isoform X1 [K05853; EC 7.2.2.10]
* ATP2A3 (105879218): sarcoplasmic/endoplasmic reticulum calcium ATPase 3 isoform X2 [K05853; EC 7.2.2.10]
* ATP2A2 (105880919): sarcoplasmic/endoplasmic reticulum calcium ATPase 2 [K05853; EC 7.2.2.10]
* DAG1 (105874967): dystroglycan [K06265]
* ITGA2B (105883554): integrin alpha-IIb isoform X1 [K06476]
* ITGA1 (105857784): integrin alpha-1 [K06480]
* ITGA2 (105857786): integrin alpha-2 isoform X1 [K06481]
* ITGA3 (105885102): integrin alpha-3 isoform X1 [K06482]
* ITGA4 (105883005): integrin alpha-4 isoform X1 [K06483]
* ITGA5 (105871251): integrin alpha-5 [K06484]
* ITGA6 (105880728): integrin alpha-6 isoform X1 [K06485]
* ITGAV (105879310): integrin alpha-V isoform X1 [K06487]
* ITGB3 (105863671): integrin beta-3 [K06493]
* ITGB4 (105878947): integrin beta-4 isoform X2 [K06525]
* ITGA7 (105864777): integrin alpha-7 isoform X1 [K06583]
* ITGA8 (105856364): integrin alpha-8 [K06584]
* ITGA9 (105860551): integrin alpha-9 [K06585]
* ITGA10 (105869828): integrin alpha-10 isoform X2 [K06586]
* ITGA11 (105873431): integrin alpha-11 isoform X1 [K06587]
* ITGB5 (105879856): integrin beta-5 isoform X1 [K06588]
* ITGB6 (105860472): integrin beta-6 isoform X1 [K06589]
* ITGB7 (105870631): integrin beta-7 isoform X1 [K06590]
* ITGB8 (105880184): integrin beta-8 isoform X1 [K06591]
* CDH2 (105855871): cadherin 2, type 1, N-cadherin [K06736]
* GJA1 (105857010): gap junction alpha-1 protein [K07372]
* DSG2 (105881091): desmoglein 2 [K07597]
* DSC2 (105855872): desmocollin 2 [K07601]
* DES (105857664): desmin [K07610]
* JUP (105872026): junction plakoglobin [K10056]
* DMD (105867126): dystrophin isoform X1 [K10366]
* DSP (105865208): desmoplakin isoform X1 [K10381]
* SGCD (105880509): delta-sarcoglycan [K12563]
* SGCG (105859839): gamma-sarcoglycan [K12564]
* SGCA (105885108): alpha-sarcoglycan [K12565]
* SGCB (105873648): beta-sarcoglycan [K12566]
* EMD (105867802): emerin [K12569]
* LMNA (105873140): lamin [K12641]
* PKP2 (105884877): plakophilin 2 [K12642]
* CAV3 (105869098): caveolin-3 [K12959]
* NOS1 (105866961): nitric oxide synthase, brain isoform X1 [K13240; EC 1.14.13.39]
* ACTN2 (105856499): alpha-actinin-2 isoform X1 [K21073]
* ACTN3 (105867522): alpha-actinin-3 isoform X2 [K21073]
* SSPN (105857279): sarcospan [K22194]
* SNTA1 (105865977): alpha-syntrophin [K24063]
* SNTB2 (105858968): beta-syntrophin [K24064]
* 105859507: beta-syntrophin [K24064]
* SNTB1 (105865322): beta-syntrophin [K24064]
* DTNA (105881117): dystrobrevin alpha [K26998]
* SGCE (105867272): epsilon-sarcoglycan [K27061]
* SGCZ (105857450): zeta-sarcoglycan [K27062]
